Coenzyme metabolism > chlorophyll metabolism > chlorophyll biosynthesis > protochlorophyllide oxidoreductase (POR) activities > light-dependent POR
Chenopodium quinoa, MapMan bin assignment (PLAZA 5.0)

Identifier: 7.13.1.4.1
Parent bin: Coenzyme metabolism > chlorophyll metabolism > chlorophyll biosynthesis > protochlorophyllide oxidoreductase (POR) activities

Genes assigned to this bin (2):
- AUR62037335
- AUR62042480
